Lipoprotein biosynthesis (diacylglyceryl transfer) in Mycobacterium conspicuum

Class: Protein modification. Proteins placed by automatic annotation (unreviewed entries).

Member: phosphatidylglycerol--prolipoprotein diacylglyceryl transferase (EC 2.5.1.145). Genes: lgt (MCNS_23460, A0A1X1SZB4)
  L-cysteinyl-[prolipoprotein] + a 1,2-diacyl-sn-glycero-3-phospho-(1'-sn-glycerol) = an S-1,2-diacyl-sn-glyceryl-L-cysteinyl-[prolipoprotein] + sn-glycerol 1-phosphate + H(+) [RHEA:56712]
